Basal transcription factors - Oncorhynchus clarkii lewisi (westslope cutthroat trout)
KEGG pathway ocla03022
Organism: Oncorhynchus clarkii lewisi (westslope cutthroat trout) (Eukaryotes > Animals > Fishes > other Teleostei)
Genes are placed on KEGG's reference pathway by orthology. The organism may not use every step.
Class: Genetic Information Processing > Transcription

Genes:
* cdk7 (139412032): cyclin-dependent kinase 7 [K02202; EC 2.7.11.22, 2.7.11.23]
* tbp (139382051): TATA-box-binding protein [K03120]
* 139402762: TATA box-binding protein-like 1 isoform X1 [K03120]
* tbpl1 (139407913): TATA box-binding protein-like 1 isoform X1 [K03120]
* 139412284: transcription initiation factor IIA subunit 2 [K03123]
* 139387068: transcription initiation factor IIB-like [K03124]
* 139418343: transcription initiation factor TFIID subunit 1-like isoform X1 [K03125; EC 2.3.1.48, 2.7.11.1]
* 139423023: transcription initiation factor TFIID subunit 1-like isoform X1 [K03125; EC 2.3.1.48, 2.7.11.1]
* taf13 (139416486): transcription initiation factor TFIID subunit 13 [K03127]
* 139375001: transcription initiation factor TFIID subunit 4-like isoform X1 [K03129]
* 139385085: transcription initiation factor TFIID subunit 4-like isoform X1 [K03129]
* 139411592: transcription initiation factor TFIID subunit 4-like isoform X1 [K03129]
* 139370385: TAF5-like RNA polymerase II p300/CBP-associated factor-associated factor 65 kDa subunit 5L [K03130]
* 139424581: TAF5-like RNA polymerase II p300/CBP-associated factor-associated factor 65 kDa subunit 5L [K03130]
* 139391218: transcription initiation factor TFIID subunit 7 [K03132]
* taf11 (139416617): transcription initiation factor TFIID subunit 11 [K03135]
* gtf2e1 (139380635): transcription initiation factor TFIIE subunit alpha [K03136]
* 139365087: general transcription factor IIF subunit 1-like isoform X1 [K03138]
* 139421562: general transcription factor IIF subunit 1-like isoform X1 [K03138]
* 139406094: general transcription factor IIF subunit 2-like [K03139; EC 5.6.2.-]
* gtf2h1 (139406337): transcription initiation factor TFIIH subunit 1 [K03141]
* gtf2h2 (139389349): transcription initiation factor TFIIH subunit 2 [K03142]
* gtf2h3 (139410931): transcription initiation factor TFIIH subunit 3 [K03143]
* gtf2h4 (139391748): transcription initiation factor TFIIH subunit 4 [K03144]
* ccnh (139390158): cyclin H [K06634]
* mnat1 (139383827): CDK-activating kinase assembly factor MAT1 [K10842]
* 139393715: general transcription and DNA repair factor IIH helicase/translocase subunit XPB-like [K10843; EC 5.6.2.4]
* 139394108: general transcription and DNA repair factor IIH helicase/translocase subunit XPB isoform X1 [K10843; EC 5.6.2.4]
* ercc2 (139385416): general transcription and DNA repair factor IIH helicase subunit XPD [K10844; EC 5.6.2.3]
* gtf2h5 (139407234): TFIIH basal transcription factor complex TTD-A subunit [K10845]
